# LGALS9
Organism: Callithrix jacchus

Receptors in cell-cell communication lists:
BCR: listed by ConnectomeDB2025; inferred from the human pair; PMID 30120235
CD180: listed by ConnectomeDB2025; inferred from the human pair; PMID 34369876
CD40 (Tumor necrosis factor receptor superfamily member 5): listed by ConnectomeDB2025; inferred from the human pair; PMID 22685601
CD44: listed by ConnectomeDB2025; inferred from the human pair; PMID 25065622
CLEC7A: listed by ConnectomeDB2025; inferred from the human pair; PMID 28394331
HAVCR2: listed by ConnectomeDB2025; inferred from the human pair; PMID 16286920
IGHM: listed by ConnectomeDB2025; inferred from the human pair; PMID 30120235
PTPRC: listed by ConnectomeDB2025; inferred from the human pair; PMID 30120235
TLR4: listed by ConnectomeDB2025; inferred from the human pair; PMID 34369876